# Pyruvate metabolism - Petrimonas sp. IBARAKI
KEGG pathway pet00620
Organism: Petrimonas sp. IBARAKI (Prokaryotes > Bacteria > Bacteroidota > Petrimonas)
The steps and any description are KEGG's general ones. This genome's genes are matched to them by orthology.
Only part of this genome's gene assignments is listed here.
Class: Metabolism > Carbohydrate metabolism

[Pyruvate oxidation, pyruvate => acetyl-CoA (module M00307, complete in this genome)]
Step 1: Pyruvate + Thiamin diphosphate => 2-(alpha-Hydroxyethyl)thiamine diphosphate. Pyruvate + Thiamin diphosphate <=> 2-(alpha-Hydroxyethyl)thiamine diphosphate + CO2 (R00014, EC 1.2.4.1). Catalysed by pyruvate dehydrogenase E1 component subunit alpha: PEIBARAKI_5468, PEIBARAKI_5787; pyruvate dehydrogenase E1 component subunit beta: PEIBARAKI_5469, PEIBARAKI_5786.
Step 2: 2-(alpha-Hydroxyethyl)thiamine diphosphate + Enzyme N6-(lipoyl)lysine <=> [Dihydrolipoyllysine-residue acetyltransferase] S-acetyldihydrolipoyllysine + Thiamin diphosphate (R03270, EC 1.2.4.1). Catalysed by pyruvate dehydrogenase E1 component subunit alpha: PEIBARAKI_5468, PEIBARAKI_5787; pyruvate dehydrogenase E1 component subunit beta: PEIBARAKI_5469, PEIBARAKI_5786.
Step 3: [Dihydrolipoyllysine-residue acetyltransferase] S-acetyldihydrolipoyllysine <=> Acetyl-CoA + Enzyme N6-(dihydrolipoyl)lysine. Acetyl-CoA + Enzyme N6-(dihydrolipoyl)lysine <=> CoA + [Dihydrolipoyllysine-residue acetyltransferase] S-acetyldihydrolipoyllysine (R02569, EC 2.3.1.12). Catalysed by pyruvate dehydrogenase E2 component (dihydrolipoyllysine-residue acetyltransferase): PEIBARAKI_4169, PEIBARAKI_5049, PEIBARAKI_5470, PEIBARAKI_5785.
* Alternative to steps 1-3: Pyruvate => Acetyl-CoA. Pyruvate + CoA + NAD+ <=> Acetyl-CoA + CO2 + NADH + H+ (R00209, EC 1.2.1.104). Catalysed by pyruvate dehydrogenase E1 component subunit alpha: PEIBARAKI_5468, PEIBARAKI_5787; pyruvate dehydrogenase E1 component subunit beta: PEIBARAKI_5469, PEIBARAKI_5786; dihydrolipoyl dehydrogenase: PEIBARAKI_4168, PEIBARAKI_5050, PEIBARAKI_5471, PEIBARAKI_5784; pyruvate dehydrogenase E2 component (dihydrolipoyllysine-residue acetyltransferase): PEIBARAKI_4169, PEIBARAKI_5049, PEIBARAKI_5470, PEIBARAKI_5785. Alternatively: 2 Reduced ferredoxin + Acetyl-CoA + CO2 + 2 H+ <=> 2 Oxidized ferredoxin + Pyruvate + CoA (R01196, EC 1.2.7.1, 1.2.7.11). Catalysed by 2-oxoglutarate/2-oxoacid ferredoxin oxidoreductase subunit alpha: PEIBARAKI_4780, PEIBARAKI_4889; 2-oxoglutarate/2-oxoacid ferredoxin oxidoreductase subunit beta: PEIBARAKI_4781, PEIBARAKI_4888; pyruvate-ferredoxin/flavodoxin oxidoreductase: PEIBARAKI_4571. Alternatively: Pyruvate + CoA + Oxidized flavodoxin <=> Acetyl-CoA + CO2 + Reduced flavodoxin (R10866, EC 1.2.8.1). Catalysed by pyruvate-ferredoxin/flavodoxin oxidoreductase: PEIBARAKI_4571.
Step 4: Enzyme N6-(dihydrolipoyl)lysine <=> Enzyme N6-(lipoyl)lysine. Enzyme N6-(dihydrolipoyl)lysine + NAD+ <=> Enzyme N6-(lipoyl)lysine + NADH + H+ (R07618, EC 1.8.1.4). Catalysed by dihydrolipoyl dehydrogenase: PEIBARAKI_4168, PEIBARAKI_5050, PEIBARAKI_5471, PEIBARAKI_5784.

[Phosphate acetyltransferase-acetate kinase pathway, acetyl-CoA => acetate (module M00579, complete in this genome)]
Step 1: Acetyl-CoA <=> Acetyl phosphate. Acetyl-CoA + Orthophosphate <=> CoA + Acetyl phosphate (R00230, EC 2.3.1.8). Catalysed by phosphate acetyltransferase: PEIBARAKI_6668.
Step 2: Acetyl phosphate <=> Acetate. ATP + Acetate <=> ADP + Acetyl phosphate (R00315, EC 2.7.2.1). Catalysed by acetate kinase: PEIBARAKI_6670.

[CAM (Crassulacean acid metabolism), light (module M00169, complete in this genome)]
Step 1: (S)-Malate <=> Pyruvate + CO2. (S)-Malate + NADP+ <=> Pyruvate + CO2 + NADPH + H+ (R00216, EC 1.1.1.40). Catalysed by malate dehydrogenase (oxaloacetate-decarboxylating)(NADP+): PEIBARAKI_4639.
Step 2: Pyruvate <=> Phosphoenolpyruvate. ATP + Pyruvate + Orthophosphate <=> AMP + Phosphoenolpyruvate + Diphosphate (R00206, EC 2.7.9.1). Catalysed by pyruvate, orthophosphate dikinase: PEIBARAKI_4345.

[Further reactions]
* Oxaloacetate <=> (S)-Malate. (S)-Malate + NAD+ <=> Oxaloacetate + NADH + H+ (R00342, EC 1.1.1.37). Catalysed by malate dehydrogenase: PEIBARAKI_4520.
* Phosphoenolpyruvate => Pyruvate. ATP + Pyruvate <=> ADP + Phosphoenolpyruvate (R00200, EC 2.7.1.40). Catalysed by pyruvate kinase: PEIBARAKI_4573.
* Acetate <=> Acetyl-CoA. ATP + Acetate + CoA <=> ADP + Acetyl-CoA + Orthophosphate (R00229, EC 6.2.1.13). Catalysed by acetate---CoA ligase (ADP-forming): PEIBARAKI_5798.
* Acetate <=> Acetyl adenylate. ATP + Acetate <=> Diphosphate + Acetyl adenylate (R00316, EC 6.2.1.1). Catalysed by acetyl-CoA synthetase: PEIBARAKI_6185, PEIBARAKI_6566.
* Acetyl adenylate <=> Acetyl-CoA. Acetyl adenylate + CoA <=> AMP + Acetyl-CoA (R00236, EC 6.2.1.1). Catalysed by acetyl-CoA synthetase: PEIBARAKI_6185, PEIBARAKI_6566.
* Acetyl-CoA => Acetoacetyl-CoA. 2 Acetyl-CoA <=> CoA + Acetoacetyl-CoA (R00238, EC 2.3.1.9). Catalysed by acetyl-CoA C-acetyltransferase: PEIBARAKI_4143.
* Pyruvate => Oxaloacetate. ATP + Pyruvate + HCO3- <=> ADP + Orthophosphate + Oxaloacetate (R00344, EC 6.4.1.1). Catalysed by pyruvate carboxylase subunit B: PEIBARAKI_4026, PEIBARAKI_5827.
* Acetyl-CoA => alpha-Isopropylmalate. alpha-Isopropylmalate + CoA <=> Acetyl-CoA + 3-Methyl-2-oxobutanoic acid + H2O (R01213, EC 2.3.3.13). Catalysed by 2-isopropylmalate synthase: PEIBARAKI_4483.
* (R)-Lactate => Pyruvate. (R)-Lactate + Acceptor <=> Pyruvate + Reduced acceptor (R00297, EC 1.1.99.6). Catalysed by D-lactate dehydrogenase: PEIBARAKI_4218.
* Oxaloacetate <=> Phosphoenolpyruvate. ATP + Oxaloacetate <=> ADP + Phosphoenolpyruvate + CO2 (R00341, EC 4.1.1.49). Catalysed by phosphoenolpyruvate carboxykinase (ATP): PEIBARAKI_6940.
* Phosphoenolpyruvate => Pyruvate. Nucleoside triphosphate + Pyruvate <=> NDP + Phosphoenolpyruvate (R02320, EC 2.7.1.40). Catalysed by pyruvate kinase: PEIBARAKI_4573.
* Oxaloacetate => Pyruvate. Oxaloacetate + 2 Sodium cation <=> Pyruvate + CO2 + 2 Sodium cation (R12212, EC 7.2.4.2). Catalysed by carboxybiotin decarboxylase: PEIBARAKI_4870, PEIBARAKI_4871, PEIBARAKI_5826.
* (S)-Malate <=> Fumarate. (S)-Malate <=> Fumarate + H2O (R01082, EC 4.2.1.2). Catalysed by fumarate hydratase, class I: PEIBARAKI_6716; fumarate hydratase subunit alpha: PEIBARAKI_4292; fumarate hydratase subunit beta: PEIBARAKI_4293; fumarate hydratase, class II: PEIBARAKI_6825.
* (R)-S-Lactoylglutathione => (R)-Lactate. (R)-S-Lactoylglutathione + H2O <=> Glutathione + (R)-Lactate (R01736, EC 3.1.2.6). Catalysed by hydroxyacylglutathione hydrolase: PEIBARAKI_5532.
* (R)-S-Lactoylglutathione <=> Methylglyoxal. (R)-S-Lactoylglutathione <=> Glutathione + Methylglyoxal (R02530, EC 4.4.1.5). Catalysed by lactoylglutathione lyase: PEIBARAKI_6975.

[Modules complete in this genome]
* Phosphate acetyltransferase-acetate kinase pathway, acetyl-CoA => acetate (M00579)
* Pyruvate oxidation, pyruvate => acetyl-CoA (M00307)
* CAM (Crassulacean acid metabolism), light (M00169)
